Chaetoceros_gracilis_photo (zimmermann-kogadeeva-group/Practical_Metabolic_modelling): Galactoglycerolipid metabolism (part 2 of 3)
Organism: Chaetoceros neogracilis
260 reactions and 14 genes.
The model file names no subsystems; reactions are grouped by the subsystem or pathway that their identifiers have in BiGG, VMH, KEGG or MetaCyc, so a group may be only a fragment of its pathway.

89. Galactolipid acylhydrolase (MGDG)(14:0/16:1(9Z)) (MGDGH_MYRS_HDE_h)
   1,2-Diacyl-3-O-galactosyl-sn-glycerol(14:0/16:1(9Z)) + 2 H2O -> 3-beta-D-Galactosyl-sn-glycerol + 2 H+ + (9Z)-hexadecenoate + Tetradecanoate (C14:0)  (cytosol)
   Genes: g2373_t1

90. Galactolipid galactosyltransferase(20:5(5Z,8Z,11Z,14Z,17Z)/16:2(9Z,12Z)) (GGGT_EPA_HDDE_2_h)
   1,2-Diacyl-3-O-galactosyl-sn-glycerol(14:0/16:1(9Z)) + 1,2-Diacyl-3-O-galactosyl-sn-glycerol(20:5(5Z,8Z,11Z,14Z,17Z)/16:2(9Z,12Z)) -> 1,2-Diacyl-sn-glycerol(14:0/16:1(9Z)) + Digalactosyl-diacylglycerol(20:5(5Z,8Z,11Z,14Z,17Z)/16:2(9Z,12Z))  (cytosol)
   Genes: g6894_t1

91. Delta-12 desaturase (14:0/16:2(9Z,12Z))(MGDG sn-2) (MGDGD12DS_MYRS_HDDE_sn2_h)
   2 Ferredoxin (reduced) [2Fe-2S] + 2 H+ + 1,2-Diacyl-3-O-galactosyl-sn-glycerol(14:0/16:1(9Z)) + Oxygen -> 2 Ferredoxin (oxidized) [2Fe-2S] + 2 H2O + 1,2-Diacyl-3-O-galactosyl-sn-glycerol(14:0/16:2(9Z,12Z))  (cytosol)
   Genes: g1789_t1

92. Galactolipid acylhydrolase (MGDG)(14:0/16:2(9Z,12Z)) (MGDGH_MYRS_HDDE_h)
   1,2-Diacyl-3-O-galactosyl-sn-glycerol(14:0/16:2(9Z,12Z)) + 2 H2O -> 3-beta-D-Galactosyl-sn-glycerol + 2 H+ + (9Z,12Z)-hexadecadienoate + Tetradecanoate (C14:0)  (cytosol)
   Genes: g2373_t1

93. Delta-6` desaturase (14:0/16:3(6Z,9Z,12Z))(MGDG sn-2) (MGDGD6DS_MYRS_HDTE_sn2_h)
   2 Ferredoxin (reduced) [2Fe-2S] + 2 H+ + 1,2-Diacyl-3-O-galactosyl-sn-glycerol(14:0/16:2(9Z,12Z)) + Oxygen -> 2 Ferredoxin (oxidized) [2Fe-2S] + 2 H2O + 1,2-Diacyl-3-O-galactosyl-sn-glycerol(14:0/16:3(6Z,9Z,12Z))  (cytosol)
   Genes: g2560_t1

94. Galactolipid acylhydrolase (MGDG)(14:0/16:3(6Z,9Z,12Z)) (MGDGH_MYRS_HDTE_h)
   1,2-Diacyl-3-O-galactosyl-sn-glycerol(14:0/16:3(6Z,9Z,12Z)) + 2 H2O -> 3-beta-D-Galactosyl-sn-glycerol + 2 H+ + (6Z,9Z,12Z)-hexadecatrienoate (C16:3) + Tetradecanoate (C14:0)  (cytosol)
   Genes: g2373_t1

95. Galactolipid galactosyltransferase(20:5(5Z,8Z,11Z,14Z,17Z)/16:1(9Z)) (GGGT_EPA_HDE_13_h)
   1,2-Diacyl-3-O-galactosyl-sn-glycerol(14:0/16:3(6Z,9Z,12Z)) + 1,2-Diacyl-3-O-galactosyl-sn-glycerol(20:5(5Z,8Z,11Z,14Z,17Z)/16:1(9Z)) -> 1,2-Diacyl-sn-glycerol(14:0/16:3(6Z,9Z,12Z)) + Digalactosyl-diacylglycerol(20:5(5Z,8Z,11Z,14Z,17Z)/16:1(9Z))  (cytosol)
   Genes: g6894_t1

96. Monogalactosyldiacylglycerol synthase(14:0/16:3(6Z,9Z,12Z)) (MGDGS_MYRS_HDTE_h)
   1,2-Diacyl-sn-glycerol(14:0/16:3(6Z,9Z,12Z)) + UDP-alpha-D-galactose -> H+ + 1,2-Diacyl-3-O-galactosyl-sn-glycerol(14:0/16:3(6Z,9Z,12Z)) + UDP  (cytosol)
   Genes: g2752_t1 or g6479_t2

97. Galactolipid galactosyltransferase(20:5(5Z,8Z,11Z,14Z,17Z)/16:2(9Z,12Z)) (GGGT_EPA_HDDE_13_h)
   1,2-Diacyl-3-O-galactosyl-sn-glycerol(14:0/16:3(6Z,9Z,12Z)) + 1,2-Diacyl-3-O-galactosyl-sn-glycerol(20:5(5Z,8Z,11Z,14Z,17Z)/16:2(9Z,12Z)) -> 1,2-Diacyl-sn-glycerol(14:0/16:3(6Z,9Z,12Z)) + Digalactosyl-diacylglycerol(20:5(5Z,8Z,11Z,14Z,17Z)/16:2(9Z,12Z))  (cytosol)
   Genes: g6894_t1

98. Galactolipid galactosyltransferase(16:1(9Z)/16:0) (GGGT_HDE_PALM_13_h)
   1,2-Diacyl-3-O-galactosyl-sn-glycerol(14:0/16:3(6Z,9Z,12Z)) + 1,2-Diacyl-3-O-galactosyl-sn-glycerol(16:1(9Z)/16:0) -> 1,2-Diacyl-sn-glycerol(14:0/16:3(6Z,9Z,12Z)) + Digalactosyl-diacylglycerol(16:1(9Z)/16:0)  (cytosol)
   Genes: g6894_t1

99. Galactolipid galactosyltransferase(16:1(9Z)/16:1(9Z)) (GGGT_HDE_HDE_13_h)
   1,2-Diacyl-3-O-galactosyl-sn-glycerol(14:0/16:3(6Z,9Z,12Z)) + 1,2-Diacyl-3-beta-D-galactosyl-sn-glycerol (n-C16 1) -> 1,2-Diacyl-sn-glycerol(14:0/16:3(6Z,9Z,12Z)) + Digalactosyl-diacylglycerol(n-C16 1)  (cytosol)
   Genes: g6894_t1

100. Galactolipid galactosyltransferase(20:5(5Z,8Z,11Z,14Z,17Z)/16:3(6Z,9Z,12Z)) (GGGT_EPA_HDTE_13_h)
   1,2-Diacyl-3-O-galactosyl-sn-glycerol(14:0/16:3(6Z,9Z,12Z)) + 1,2-Diacyl-3-O-galactosyl-sn-glycerol(20:5(5Z,8Z,11Z,14Z,17Z)/16:3(6Z,9Z,12Z)) -> 1,2-Diacyl-sn-glycerol(14:0/16:3(6Z,9Z,12Z)) + Digalactosyl-diacylglycerol(20:5(5Z,8Z,11Z,14Z,17Z)/16:3(6Z,9Z,12Z))  (cytosol)
   Genes: g6894_t1

101. Galactolipid galactosyltransferase(18:1(9Z)/16:1(9Z)) (GGGT_OLE_HDE_13_h)
   1,2-Diacyl-3-O-galactosyl-sn-glycerol(14:0/16:3(6Z,9Z,12Z)) + Monogalactosyldiacylglycerol (1-(9Z)-octadecenoyl,2-(9Z)-hexadecenoyl, 18:1(9Z)/16:1(9Z)) -> 1,2-Diacyl-sn-glycerol(14:0/16:3(6Z,9Z,12Z)) + Digalactosyldiacylglycerol (1-(9Z)-octadecenoyl,2-(9Z)-hexadecenoyl, 18:1(9Z)/16:1(9Z))  (cytosol)
   Genes: g6894_t1

102. Galactolipid galactosyltransferase(20:5(5Z,8Z,11Z,14Z,17Z)/16:0) (GGGT_EPA_PALM_13_h)
   1,2-Diacyl-3-O-galactosyl-sn-glycerol(14:0/16:3(6Z,9Z,12Z)) + 1,2-Diacyl-3-O-galactosyl-sn-glycerol(20:5(5Z,8Z,11Z,14Z,17Z)/16:0) -> 1,2-Diacyl-sn-glycerol(14:0/16:3(6Z,9Z,12Z)) + Digalactosyl-diacylglycerol(20:5(5Z,8Z,11Z,14Z,17Z)/16:0)  (cytosol)
   Genes: g6894_t1

103. Galactolipid galactosyltransferase(18:1(9Z)/16:2(9Z,12Z)) (GGGT_OLE_HDDE_13_h)
   1,2-Diacyl-3-O-galactosyl-sn-glycerol(14:0/16:3(6Z,9Z,12Z)) + 1,2-Diacyl-3-O-galactosyl-sn-glycerol(18:1(9Z)/16:2(9Z,12Z)) -> 1,2-Diacyl-sn-glycerol(14:0/16:3(6Z,9Z,12Z)) + Digalactosyl-diacylglycerol(18:1(9Z)/16:2(9Z,12Z))  (cytosol)
   Genes: g6894_t1

104. Galactolipid galactosyltransferase(18:1(9Z)/16:3(6Z,9Z,12Z)) (GGGT_OLE_HDTE_13_h)
   1,2-Diacyl-3-O-galactosyl-sn-glycerol(14:0/16:3(6Z,9Z,12Z)) + 1,2-Diacyl-3-O-galactosyl-sn-glycerol(18:1(9Z)/16:3(6Z,9Z,12Z)) -> 1,2-Diacyl-sn-glycerol(14:0/16:3(6Z,9Z,12Z)) + Digalactosyl-diacylglycerol(18:1(9Z)/16:3(6Z,9Z,12Z))  (cytosol)
   Genes: g6894_t1

105. Galactolipid galactosyltransferase(20:5(5Z,8Z,11Z,14Z,17Z)/16:1(9Z)) (GGGT_EPA_HDE_9_h)
   1,2-Diacyl-3-O-galactosyl-sn-glycerol(14:0/16:2(9Z,12Z)) + 1,2-Diacyl-3-O-galactosyl-sn-glycerol(20:5(5Z,8Z,11Z,14Z,17Z)/16:1(9Z)) -> 1,2-Diacyl-sn-glycerol(14:0/16:2(9Z,12Z)) + Digalactosyl-diacylglycerol(20:5(5Z,8Z,11Z,14Z,17Z)/16:1(9Z))  (cytosol)
   Genes: g6894_t1

106. Monogalactosyldiacylglycerol synthase(14:0/16:2(9Z,12Z)) (MGDGS_MYRS_HDDE_h)
   1,2-Diacyl-sn-glycerol(14:0/16:2(9Z,12Z)) + UDP-alpha-D-galactose -> H+ + 1,2-Diacyl-3-O-galactosyl-sn-glycerol(14:0/16:2(9Z,12Z)) + UDP  (cytosol)
   Genes: g2752_t1 or g6479_t2

107. Galactolipid galactosyltransferase(20:5(5Z,8Z,11Z,14Z,17Z)/16:2(9Z,12Z)) (GGGT_EPA_HDDE_9_h)
   1,2-Diacyl-3-O-galactosyl-sn-glycerol(14:0/16:2(9Z,12Z)) + 1,2-Diacyl-3-O-galactosyl-sn-glycerol(20:5(5Z,8Z,11Z,14Z,17Z)/16:2(9Z,12Z)) -> 1,2-Diacyl-sn-glycerol(14:0/16:2(9Z,12Z)) + Digalactosyl-diacylglycerol(20:5(5Z,8Z,11Z,14Z,17Z)/16:2(9Z,12Z))  (cytosol)
   Genes: g6894_t1

108. Galactolipid galactosyltransferase(16:1(9Z)/16:0) (GGGT_HDE_PALM_9_h)
   1,2-Diacyl-3-O-galactosyl-sn-glycerol(14:0/16:2(9Z,12Z)) + 1,2-Diacyl-3-O-galactosyl-sn-glycerol(16:1(9Z)/16:0) -> 1,2-Diacyl-sn-glycerol(14:0/16:2(9Z,12Z)) + Digalactosyl-diacylglycerol(16:1(9Z)/16:0)  (cytosol)
   Genes: g6894_t1

109. Galactolipid galactosyltransferase(16:1(9Z)/16:1(9Z)) (GGGT_HDE_HDE_9_h)
   1,2-Diacyl-3-O-galactosyl-sn-glycerol(14:0/16:2(9Z,12Z)) + 1,2-Diacyl-3-beta-D-galactosyl-sn-glycerol (n-C16 1) -> 1,2-Diacyl-sn-glycerol(14:0/16:2(9Z,12Z)) + Digalactosyl-diacylglycerol(n-C16 1)  (cytosol)
   Genes: g6894_t1

110. Galactolipid galactosyltransferase(20:5(5Z,8Z,11Z,14Z,17Z)/16:3(6Z,9Z,12Z)) (GGGT_EPA_HDTE_9_h)
   1,2-Diacyl-3-O-galactosyl-sn-glycerol(14:0/16:2(9Z,12Z)) + 1,2-Diacyl-3-O-galactosyl-sn-glycerol(20:5(5Z,8Z,11Z,14Z,17Z)/16:3(6Z,9Z,12Z)) -> 1,2-Diacyl-sn-glycerol(14:0/16:2(9Z,12Z)) + Digalactosyl-diacylglycerol(20:5(5Z,8Z,11Z,14Z,17Z)/16:3(6Z,9Z,12Z))  (cytosol)
   Genes: g6894_t1

111. Galactolipid galactosyltransferase(18:1(9Z)/16:1(9Z)) (GGGT_OLE_HDE_9_h)
   1,2-Diacyl-3-O-galactosyl-sn-glycerol(14:0/16:2(9Z,12Z)) + Monogalactosyldiacylglycerol (1-(9Z)-octadecenoyl,2-(9Z)-hexadecenoyl, 18:1(9Z)/16:1(9Z)) -> 1,2-Diacyl-sn-glycerol(14:0/16:2(9Z,12Z)) + Digalactosyldiacylglycerol (1-(9Z)-octadecenoyl,2-(9Z)-hexadecenoyl, 18:1(9Z)/16:1(9Z))  (cytosol)
   Genes: g6894_t1

112. Galactolipid galactosyltransferase(20:5(5Z,8Z,11Z,14Z,17Z)/16:0) (GGGT_EPA_PALM_9_h)
   1,2-Diacyl-3-O-galactosyl-sn-glycerol(14:0/16:2(9Z,12Z)) + 1,2-Diacyl-3-O-galactosyl-sn-glycerol(20:5(5Z,8Z,11Z,14Z,17Z)/16:0) -> 1,2-Diacyl-sn-glycerol(14:0/16:2(9Z,12Z)) + Digalactosyl-diacylglycerol(20:5(5Z,8Z,11Z,14Z,17Z)/16:0)  (cytosol)
   Genes: g6894_t1

113. Galactolipid galactosyltransferase(18:1(9Z)/16:2(9Z,12Z)) (GGGT_OLE_HDDE_9_h)
   1,2-Diacyl-3-O-galactosyl-sn-glycerol(14:0/16:2(9Z,12Z)) + 1,2-Diacyl-3-O-galactosyl-sn-glycerol(18:1(9Z)/16:2(9Z,12Z)) -> 1,2-Diacyl-sn-glycerol(14:0/16:2(9Z,12Z)) + Digalactosyl-diacylglycerol(18:1(9Z)/16:2(9Z,12Z))  (cytosol)
   Genes: g6894_t1

114. Galactolipid galactosyltransferase(18:1(9Z)/16:3(6Z,9Z,12Z)) (GGGT_OLE_HDTE_9_h)
   1,2-Diacyl-3-O-galactosyl-sn-glycerol(14:0/16:2(9Z,12Z)) + 1,2-Diacyl-3-O-galactosyl-sn-glycerol(18:1(9Z)/16:3(6Z,9Z,12Z)) -> 1,2-Diacyl-sn-glycerol(14:0/16:2(9Z,12Z)) + Digalactosyl-diacylglycerol(18:1(9Z)/16:3(6Z,9Z,12Z))  (cytosol)
   Genes: g6894_t1

115. Galactolipid galactosyltransferase(16:1(9Z)/16:0) (GGGT_HDE_PALM_2_h)
   1,2-Diacyl-3-O-galactosyl-sn-glycerol(14:0/16:1(9Z)) + 1,2-Diacyl-3-O-galactosyl-sn-glycerol(16:1(9Z)/16:0) -> 1,2-Diacyl-sn-glycerol(14:0/16:1(9Z)) + Digalactosyl-diacylglycerol(16:1(9Z)/16:0)  (cytosol)
   Genes: g6894_t1

116. Galactolipid galactosyltransferase(16:1(9Z)/16:1(9Z)) (GGGT_HDE_HDE_2_h)
   1,2-Diacyl-3-O-galactosyl-sn-glycerol(14:0/16:1(9Z)) + 1,2-Diacyl-3-beta-D-galactosyl-sn-glycerol (n-C16 1) -> 1,2-Diacyl-sn-glycerol(14:0/16:1(9Z)) + Digalactosyl-diacylglycerol(n-C16 1)  (cytosol)
   Genes: g6894_t1

117. Galactolipid galactosyltransferase(20:5(5Z,8Z,11Z,14Z,17Z)/16:3(6Z,9Z,12Z)) (GGGT_EPA_HDTE_2_h)
   1,2-Diacyl-3-O-galactosyl-sn-glycerol(14:0/16:1(9Z)) + 1,2-Diacyl-3-O-galactosyl-sn-glycerol(20:5(5Z,8Z,11Z,14Z,17Z)/16:3(6Z,9Z,12Z)) -> 1,2-Diacyl-sn-glycerol(14:0/16:1(9Z)) + Digalactosyl-diacylglycerol(20:5(5Z,8Z,11Z,14Z,17Z)/16:3(6Z,9Z,12Z))  (cytosol)
   Genes: g6894_t1

118. Galactolipid galactosyltransferase(18:1(9Z)/16:1(9Z)) (GGGT_OLE_HDE_2_h)
   1,2-Diacyl-3-O-galactosyl-sn-glycerol(14:0/16:1(9Z)) + Monogalactosyldiacylglycerol (1-(9Z)-octadecenoyl,2-(9Z)-hexadecenoyl, 18:1(9Z)/16:1(9Z)) -> 1,2-Diacyl-sn-glycerol(14:0/16:1(9Z)) + Digalactosyldiacylglycerol (1-(9Z)-octadecenoyl,2-(9Z)-hexadecenoyl, 18:1(9Z)/16:1(9Z))  (cytosol)
   Genes: g6894_t1

119. Galactolipid galactosyltransferase(20:5(5Z,8Z,11Z,14Z,17Z)/16:0) (GGGT_EPA_PALM_2_h)
   1,2-Diacyl-3-O-galactosyl-sn-glycerol(14:0/16:1(9Z)) + 1,2-Diacyl-3-O-galactosyl-sn-glycerol(20:5(5Z,8Z,11Z,14Z,17Z)/16:0) -> 1,2-Diacyl-sn-glycerol(14:0/16:1(9Z)) + Digalactosyl-diacylglycerol(20:5(5Z,8Z,11Z,14Z,17Z)/16:0)  (cytosol)
   Genes: g6894_t1

120. Galactolipid galactosyltransferase(18:1(9Z)/16:2(9Z,12Z)) (GGGT_OLE_HDDE_2_h)
   1,2-Diacyl-3-O-galactosyl-sn-glycerol(14:0/16:1(9Z)) + 1,2-Diacyl-3-O-galactosyl-sn-glycerol(18:1(9Z)/16:2(9Z,12Z)) -> 1,2-Diacyl-sn-glycerol(14:0/16:1(9Z)) + Digalactosyl-diacylglycerol(18:1(9Z)/16:2(9Z,12Z))  (cytosol)
   Genes: g6894_t1

121. Galactolipid galactosyltransferase(18:1(9Z)/16:3(6Z,9Z,12Z)) (GGGT_OLE_HDTE_2_h)
   1,2-Diacyl-3-O-galactosyl-sn-glycerol(14:0/16:1(9Z)) + 1,2-Diacyl-3-O-galactosyl-sn-glycerol(18:1(9Z)/16:3(6Z,9Z,12Z)) -> 1,2-Diacyl-sn-glycerol(14:0/16:1(9Z)) + Digalactosyl-diacylglycerol(18:1(9Z)/16:3(6Z,9Z,12Z))  (cytosol)
   Genes: g6894_t1

122. Galactolipid galactosyltransferase(20:5(5Z,8Z,11Z,14Z,17Z)/16:1(9Z)) (GGGT_EPA_HDE_5_h)
   Monogalactosyldiacylglycerol (1-(9Z)-octadecenoyl,2-hexadecanoyl, 18:1(9Z)/16:0) + 1,2-Diacyl-3-O-galactosyl-sn-glycerol(20:5(5Z,8Z,11Z,14Z,17Z)/16:1(9Z)) -> 1,2-Diacyl-sn-glycerol(18:1(9Z)/16:0) + Digalactosyl-diacylglycerol(20:5(5Z,8Z,11Z,14Z,17Z)/16:1(9Z))  (cytosol)
   Genes: g6894_t1

123. Galactolipid galactosyltransferase(20:5(5Z,8Z,11Z,14Z,17Z)/16:1(9Z)) (GGGT_EPA_HDE_6_h)
   Monogalactosyldiacylglycerol (1-(9Z)-octadecenoyl,2-(9Z)-hexadecenoyl, 18:1(9Z)/16:1(9Z)) + 1,2-Diacyl-3-O-galactosyl-sn-glycerol(20:5(5Z,8Z,11Z,14Z,17Z)/16:1(9Z)) -> 1,2-Diacyl-sn-glycerol(18:1(9Z)/16:1(9Z)) + Digalactosyl-diacylglycerol(20:5(5Z,8Z,11Z,14Z,17Z)/16:1(9Z))  (cytosol)
   Genes: g6894_t1

124. Galactolipid galactosyltransferase(20:5(5Z,8Z,11Z,14Z,17Z)/16:1(9Z)) (GGGT_EPA_HDE_12_h)
   1,2-Diacyl-3-O-galactosyl-sn-glycerol(20:5(5Z,8Z,11Z,14Z,17Z)/16:1(9Z)) + 1,2-Diacyl-3-O-galactosyl-sn-glycerol(20:5(5Z,8Z,11Z,14Z,17Z)/16:2(9Z,12Z)) -> 1,2-Diacyl-sn-glycerol(20:5(5Z,8Z,11Z,14Z,17Z)/16:2(9Z,12Z)) + Digalactosyl-diacylglycerol(20:5(5Z,8Z,11Z,14Z,17Z)/16:1(9Z))  (cytosol)
   Genes: g6894_t1

125. Monogalactosyldiacylglycerol synthase(20:5(5Z,8Z,11Z,14Z,17Z)/16:2(9Z,12Z)) (MGDGS_EPA_HDDE_h)
   1,2-Diacyl-sn-glycerol(20:5(5Z,8Z,11Z,14Z,17Z)/16:2(9Z,12Z)) + UDP-alpha-D-galactose -> H+ + 1,2-Diacyl-3-O-galactosyl-sn-glycerol(20:5(5Z,8Z,11Z,14Z,17Z)/16:2(9Z,12Z)) + UDP  (cytosol)
   Genes: g2752_t1 or g6479_t2

126. UDP-galactose-dependent DGDG synthase(20:5(5Z,8Z,11Z,14Z,17Z)/16:2(9Z,12Z)) (DGDGS_EPA_HDDE_h)
   1,2-Diacyl-3-O-galactosyl-sn-glycerol(20:5(5Z,8Z,11Z,14Z,17Z)/16:2(9Z,12Z)) + UDP-alpha-D-galactose -> Digalactosyl-diacylglycerol(20:5(5Z,8Z,11Z,14Z,17Z)/16:2(9Z,12Z)) + H+ + UDP  (cytosol)
   Genes: g1146_t1

127. Galactolipid acylhydrolase (MGDG)(20:5(5Z,8Z,11Z,14Z,17Z)/16:2(9Z,12Z)) (MGDGH_EPA_HDDE_h)
   2 H2O + 1,2-Diacyl-3-O-galactosyl-sn-glycerol(20:5(5Z,8Z,11Z,14Z,17Z)/16:2(9Z,12Z)) -> 3-beta-D-Galactosyl-sn-glycerol + 2 H+ + (9Z,12Z)-hexadecadienoate + (5Z,8Z,11Z,14Z,17Z)-eicosapentaenoic acid  (cytosol)
   Genes: g2373_t1

128. Galactolipid galactosyltransferase(20:5(5Z,8Z,11Z,14Z,17Z)/16:2(9Z,12Z)) (GGGT_EPA_HDDE_1_h)
   1,2-Diacyl-3-O-galactosyl-sn-glycerol(14:0/16:0) + 1,2-Diacyl-3-O-galactosyl-sn-glycerol(20:5(5Z,8Z,11Z,14Z,17Z)/16:2(9Z,12Z)) -> 1,2-Diacyl-sn-glycerol(14:0/16:0) + Digalactosyl-diacylglycerol(20:5(5Z,8Z,11Z,14Z,17Z)/16:2(9Z,12Z))  (cytosol)
   Genes: g6894_t1

129. Monogalactosyldiacylglycerol synthase(14:0/16:0) (MGDGS_MYRS_PALM_c)
   1,2-Diacyl-sn-glycerol(14:0/16:0) + UDP-alpha-D-galactose -> H+ + 1,2-Diacyl-3-O-galactosyl-sn-glycerol(14:0/16:0) + UDP  (cytosol)
   Genes: g2752_t1

130. Galactolipid acylhydrolase (MGDG)(14:0/16:0) (MGDGH_MYRS_PALM_h)
   1,2-Diacyl-3-O-galactosyl-sn-glycerol(14:0/16:0) + 2 H2O -> 3-beta-D-Galactosyl-sn-glycerol + 2 H+ + Hexadecanoate (C16:0) + Tetradecanoate (C14:0)  (cytosol)
   Genes: g2373_t1

131. Galactolipid galactosyltransferase(20:5(5Z,8Z,11Z,14Z,17Z)/16:1(9Z)) (GGGT_EPA_HDE_3_c)
   1,2-Diacyl-3-O-galactosyl-sn-glycerol(14:0/16:0) + 1,2-Diacyl-3-O-galactosyl-sn-glycerol(20:5(5Z,8Z,11Z,14Z,17Z)/16:1(9Z)) -> 1,2-Diacyl-sn-glycerol(14:0/16:0) + Digalactosyl-diacylglycerol(20:5(5Z,8Z,11Z,14Z,17Z)/16:1(9Z))  (cytosol)
   Genes: g6717_t1

132. UDP-galactose-dependent DGDG synthase(14:0/16:0) (DGDGS_MYRS_PALM_c)
   1,2-Diacyl-3-O-galactosyl-sn-glycerol(14:0/16:0) + UDP-alpha-D-galactose -> Digalactosyl-diacylglycerol(14:0/16:0) + H+ + UDP  (cytosol)
   Genes: g2666_t1

133. Digalactosyl-diacylglycerol galactohydrolase (14:0/16:0) (DGDGGH_MYRS_PALM_c)
   Digalactosyl-diacylglycerol(14:0/16:0) + H2O -> D-Galactose + 1,2-Diacyl-3-O-galactosyl-sn-glycerol(14:0/16:0)  (cytosol)
   Genes: g4518_t1

134. Galactolipid galactosyltransferase(16:1(9Z)/16:0) (GGGT_HDE_PALM_1_h)
   1,2-Diacyl-3-O-galactosyl-sn-glycerol(14:0/16:0) + 1,2-Diacyl-3-O-galactosyl-sn-glycerol(16:1(9Z)/16:0) -> 1,2-Diacyl-sn-glycerol(14:0/16:0) + Digalactosyl-diacylglycerol(16:1(9Z)/16:0)  (cytosol)
   Genes: g6894_t1

135. Galactolipid galactosyltransferase(16:1(9Z)/16:1(9Z)) (GGGT_HDE_HDE_1_h)
   1,2-Diacyl-3-O-galactosyl-sn-glycerol(14:0/16:0) + 1,2-Diacyl-3-beta-D-galactosyl-sn-glycerol (n-C16 1) -> 1,2-Diacyl-sn-glycerol(14:0/16:0) + Digalactosyl-diacylglycerol(n-C16 1)  (cytosol)
   Genes: g6894_t1

136. Galactolipid galactosyltransferase(20:5(5Z,8Z,11Z,14Z,17Z)/16:3(6Z,9Z,12Z)) (GGGT_EPA_HDTE_1_h)
   1,2-Diacyl-3-O-galactosyl-sn-glycerol(14:0/16:0) + 1,2-Diacyl-3-O-galactosyl-sn-glycerol(20:5(5Z,8Z,11Z,14Z,17Z)/16:3(6Z,9Z,12Z)) -> 1,2-Diacyl-sn-glycerol(14:0/16:0) + Digalactosyl-diacylglycerol(20:5(5Z,8Z,11Z,14Z,17Z)/16:3(6Z,9Z,12Z))  (cytosol)
   Genes: g6894_t1

137. Galactolipid galactosyltransferase(14:0/16:0) (GGGT_MYRS_PALM_2_c)
   1,2-Diacyl-3-O-galactosyl-sn-glycerol(14:0/16:0) + 1,2-Diacyl-3-O-galactosyl-sn-glycerol(20:5(5Z,8Z,11Z,14Z,17Z)/16:1(9Z)) -> 1,2-Diacyl-sn-glycerol(20:5(5Z,8Z,11Z,14Z,17Z)/16:1(9Z)) + Digalactosyl-diacylglycerol(14:0/16:0)  (cytosol)
   Genes: g6717_t1

138. Galactolipid galactosyltransferase(14:0/16:0) (GGGT_MYRS_PALM_3_c)
   2 1,2-Diacyl-3-O-galactosyl-sn-glycerol(14:0/16:0) -> 1,2-Diacyl-sn-glycerol(14:0/16:0) + Digalactosyl-diacylglycerol(14:0/16:0)  (cytosol)
   Genes: g6717_t1

139. Galactolipid galactosyltransferase(18:1(9Z)/16:1(9Z)) (GGGT_OLE_HDE_1_h)
   1,2-Diacyl-3-O-galactosyl-sn-glycerol(14:0/16:0) + Monogalactosyldiacylglycerol (1-(9Z)-octadecenoyl,2-(9Z)-hexadecenoyl, 18:1(9Z)/16:1(9Z)) -> 1,2-Diacyl-sn-glycerol(14:0/16:0) + Digalactosyldiacylglycerol (1-(9Z)-octadecenoyl,2-(9Z)-hexadecenoyl, 18:1(9Z)/16:1(9Z))  (cytosol)
   Genes: g6894_t1

140. Galactolipid galactosyltransferase(20:5(5Z,8Z,11Z,14Z,17Z)/16:0) (GGGT_EPA_PALM_1_h)
   1,2-Diacyl-3-O-galactosyl-sn-glycerol(14:0/16:0) + 1,2-Diacyl-3-O-galactosyl-sn-glycerol(20:5(5Z,8Z,11Z,14Z,17Z)/16:0) -> 1,2-Diacyl-sn-glycerol(14:0/16:0) + Digalactosyl-diacylglycerol(20:5(5Z,8Z,11Z,14Z,17Z)/16:0)  (cytosol)
   Genes: g6894_t1

141. Galactolipid galactosyltransferase(18:1(9Z)/16:2(9Z,12Z)) (GGGT_OLE_HDDE_1_h)
   1,2-Diacyl-3-O-galactosyl-sn-glycerol(14:0/16:0) + 1,2-Diacyl-3-O-galactosyl-sn-glycerol(18:1(9Z)/16:2(9Z,12Z)) -> 1,2-Diacyl-sn-glycerol(14:0/16:0) + Digalactosyl-diacylglycerol(18:1(9Z)/16:2(9Z,12Z))  (cytosol)
   Genes: g6894_t1

142. Galactolipid galactosyltransferase(18:1(9Z)/16:3(6Z,9Z,12Z)) (GGGT_OLE_HDTE_1_h)
   1,2-Diacyl-3-O-galactosyl-sn-glycerol(14:0/16:0) + 1,2-Diacyl-3-O-galactosyl-sn-glycerol(18:1(9Z)/16:3(6Z,9Z,12Z)) -> 1,2-Diacyl-sn-glycerol(14:0/16:0) + Digalactosyl-diacylglycerol(18:1(9Z)/16:3(6Z,9Z,12Z))  (cytosol)
   Genes: g6894_t1

143. Galactolipid galactosyltransferase(20:5(5Z,8Z,11Z,14Z,17Z)/20:5(5Z,8Z,11Z,14Z,17Z)) (GGGT_EPA_EPA_3_c)
   1,2-Diacyl-3-O-galactosyl-sn-glycerol(14:0/16:0) + 1,2-Diacyl-3-O-galactosyl-sn-glycerol(20:5(5Z,8Z,11Z,14Z,17Z)/20:5(5Z,8Z,11Z,14Z,17Z)) -> 1,2-Diacyl-sn-glycerol(14:0/16:0) + Digalactosyl-diacylglycerol(20:5(5Z,8Z,11Z,14Z,17Z)/20:5(5Z,8Z,11Z,14Z,17Z))  (cytosol)
   Genes: g6717_t1

144. Digalactosyl-diacylglycerol galactohydrolase (20:5(5Z,8Z,11Z,14Z,17Z)/20:5(5Z,8Z,11Z,14Z,17Z)) (DGDGGH_EPA_EPA_c)
   Digalactosyl-diacylglycerol(20:5(5Z,8Z,11Z,14Z,17Z)/20:5(5Z,8Z,11Z,14Z,17Z)) + H2O -> D-Galactose + 1,2-Diacyl-3-O-galactosyl-sn-glycerol(20:5(5Z,8Z,11Z,14Z,17Z)/20:5(5Z,8Z,11Z,14Z,17Z))  (cytosol)
   Genes: g4518_t1

145. Galactolipid galactosyltransferase(20:5(5Z,8Z,11Z,14Z,17Z)/16:1(9Z)) (GGGT_EPA_HDE_1_c)
   1,2-Diacyl-3-O-galactosyl-sn-glycerol(20:5(5Z,8Z,11Z,14Z,17Z)/16:1(9Z)) + 1,2-Diacyl-3-O-galactosyl-sn-glycerol(20:5(5Z,8Z,11Z,14Z,17Z)/20:5(5Z,8Z,11Z,14Z,17Z)) -> 1,2-Diacyl-sn-glycerol(20:5(5Z,8Z,11Z,14Z,17Z)/20:5(5Z,8Z,11Z,14Z,17Z)) + Digalactosyl-diacylglycerol(20:5(5Z,8Z,11Z,14Z,17Z)/16:1(9Z))  (cytosol)
   Genes: g6717_t1

146. Monogalactosyldiacylglycerol synthase(20:5(5Z,8Z,11Z,14Z,17Z)/20:5(5Z,8Z,11Z,14Z,17Z)) (MGDGS_EPA_EPA_c)
   1,2-Diacyl-sn-glycerol(20:5(5Z,8Z,11Z,14Z,17Z)/20:5(5Z,8Z,11Z,14Z,17Z)) + UDP-alpha-D-galactose -> 1,2-Diacyl-3-O-galactosyl-sn-glycerol(20:5(5Z,8Z,11Z,14Z,17Z)/20:5(5Z,8Z,11Z,14Z,17Z)) + H+ + UDP  (cytosol)
   Genes: g2752_t1

147. UDP-galactose-dependent DGDG synthase(20:5(5Z,8Z,11Z,14Z,17Z)/20:5(5Z,8Z,11Z,14Z,17Z)) (DGDGS_EPA_EPA_c)
   1,2-Diacyl-3-O-galactosyl-sn-glycerol(20:5(5Z,8Z,11Z,14Z,17Z)/20:5(5Z,8Z,11Z,14Z,17Z)) + UDP-alpha-D-galactose -> Digalactosyl-diacylglycerol(20:5(5Z,8Z,11Z,14Z,17Z)/20:5(5Z,8Z,11Z,14Z,17Z)) + H+ + UDP  (cytosol)
   Genes: g2666_t1

148. Galactolipid galactosyltransferase(20:5(5Z,8Z,11Z,14Z,17Z)/20:5(5Z,8Z,11Z,14Z,17Z)) (GGGT_EPA_EPA_2_c)
   1,2-Diacyl-3-O-galactosyl-sn-glycerol(20:5(5Z,8Z,11Z,14Z,17Z)/16:1(9Z)) + 1,2-Diacyl-3-O-galactosyl-sn-glycerol(20:5(5Z,8Z,11Z,14Z,17Z)/20:5(5Z,8Z,11Z,14Z,17Z)) -> 1,2-Diacyl-sn-glycerol(20:5(5Z,8Z,11Z,14Z,17Z)/16:1(9Z)) + Digalactosyl-diacylglycerol(20:5(5Z,8Z,11Z,14Z,17Z)/20:5(5Z,8Z,11Z,14Z,17Z))  (cytosol)
   Genes: g6717_t1

149. Galactolipid galactosyltransferase(20:5(5Z,8Z,11Z,14Z,17Z)/20:5(5Z,8Z,11Z,14Z,17Z)) (GGGT_EPA_EPA_1_c)
   2 1,2-Diacyl-3-O-galactosyl-sn-glycerol(20:5(5Z,8Z,11Z,14Z,17Z)/20:5(5Z,8Z,11Z,14Z,17Z)) -> 1,2-Diacyl-sn-glycerol(20:5(5Z,8Z,11Z,14Z,17Z)/20:5(5Z,8Z,11Z,14Z,17Z)) + Digalactosyl-diacylglycerol(20:5(5Z,8Z,11Z,14Z,17Z)/20:5(5Z,8Z,11Z,14Z,17Z))  (cytosol)
   Genes: g6717_t1

150. Galactolipid galactosyltransferase(20:5(5Z,8Z,11Z,14Z,17Z)/20:5(5Z,8Z,11Z,14Z,17Z)) (GGGT_EPA_EPA_4_c)
   1,2-Diacyl-3-beta-D-galactosyl-sn-glycerol (n-C16) + 1,2-Diacyl-3-O-galactosyl-sn-glycerol(20:5(5Z,8Z,11Z,14Z,17Z)/20:5(5Z,8Z,11Z,14Z,17Z)) -> 1,2-Diacyl-sn-glycerol (dihexadecanoyl, n-C16:0) + Digalactosyl-diacylglycerol(20:5(5Z,8Z,11Z,14Z,17Z)/20:5(5Z,8Z,11Z,14Z,17Z))  (cytosol)
   Genes: g6717_t1

151. Galactolipid galactosyltransferase(20:5(5Z,8Z,11Z,14Z,17Z)/20:5(5Z,8Z,11Z,14Z,17Z)) (GGGT_EPA_EPA_5_c)
   Monogalactosyldiacylglycerol (1-(9Z)-octadecenoyl,2-(9Z)-hexadecenoyl, 18:1(9Z)/16:1(9Z)) + 1,2-Diacyl-3-O-galactosyl-sn-glycerol(20:5(5Z,8Z,11Z,14Z,17Z)/20:5(5Z,8Z,11Z,14Z,17Z)) -> 1,2-Diacyl-sn-glycerol(18:1(9Z)/16:1(9Z)) + Digalactosyl-diacylglycerol(20:5(5Z,8Z,11Z,14Z,17Z)/20:5(5Z,8Z,11Z,14Z,17Z))  (cytosol)
   Genes: g6717_t1

152. Galactolipid galactosyltransferase(14:0/16:0) (GGGT_MYRS_PALM_1_c)
   1,2-Diacyl-3-O-galactosyl-sn-glycerol(14:0/16:0) + 1,2-Diacyl-3-O-galactosyl-sn-glycerol(20:5(5Z,8Z,11Z,14Z,17Z)/20:5(5Z,8Z,11Z,14Z,17Z)) -> 1,2-Diacyl-sn-glycerol(20:5(5Z,8Z,11Z,14Z,17Z)/20:5(5Z,8Z,11Z,14Z,17Z)) + Digalactosyl-diacylglycerol(14:0/16:0)  (cytosol)
   Genes: g6717_t1

153. Galactolipid galactosyltransferase(16:0/16:0) (GGGT_PALM_PALM_1_c)
   1,2-Diacyl-3-beta-D-galactosyl-sn-glycerol (n-C16) + 1,2-Diacyl-3-O-galactosyl-sn-glycerol(20:5(5Z,8Z,11Z,14Z,17Z)/20:5(5Z,8Z,11Z,14Z,17Z)) -> 1,2-Diacyl-sn-glycerol(20:5(5Z,8Z,11Z,14Z,17Z)/20:5(5Z,8Z,11Z,14Z,17Z)) + Digalactosyl-diacylglycerol(n-C16)  (cytosol)
   Genes: g6717_t1

154. Digalactosyl-diacylglycerol galactohydrolase (16:0/16:0) (DGDGGH_PALM_PALM_c)
   Digalactosyl-diacylglycerol(n-C16) + H2O -> D-Galactose + 1,2-Diacyl-3-beta-D-galactosyl-sn-glycerol (n-C16)  (cytosol)
   Genes: g4518_t1

155. Galactolipid galactosyltransferase(20:5(5Z,8Z,11Z,14Z,17Z)/16:1(9Z)) (GGGT_EPA_HDE_4_c)
   1,2-Diacyl-3-beta-D-galactosyl-sn-glycerol (n-C16) + 1,2-Diacyl-3-O-galactosyl-sn-glycerol(20:5(5Z,8Z,11Z,14Z,17Z)/16:1(9Z)) -> 1,2-Diacyl-sn-glycerol (dihexadecanoyl, n-C16:0) + Digalactosyl-diacylglycerol(20:5(5Z,8Z,11Z,14Z,17Z)/16:1(9Z))  (cytosol)
   Genes: g6717_t1

156. UDP-galactose-dependent DGDG synthase(16:0/16:0) (DGDGS_PALM_PALM_c)
   1,2-Diacyl-3-beta-D-galactosyl-sn-glycerol (n-C16) + UDP-alpha-D-galactose -> Digalactosyl-diacylglycerol(n-C16) + H+ + UDP  (cytosol)
   Genes: g2666_t1

157. Galactolipid galactosyltransferase(16:0/16:0) (GGGT_PALM_PALM_2_c)
   1,2-Diacyl-3-beta-D-galactosyl-sn-glycerol (n-C16) + 1,2-Diacyl-3-O-galactosyl-sn-glycerol(20:5(5Z,8Z,11Z,14Z,17Z)/16:1(9Z)) -> 1,2-Diacyl-sn-glycerol(20:5(5Z,8Z,11Z,14Z,17Z)/16:1(9Z)) + Digalactosyl-diacylglycerol(n-C16)  (cytosol)
   Genes: g6717_t1

158. Galactolipid galactosyltransferase(16:0/16:0) (GGGT_PALM_PALM_4_c)
   2 1,2-Diacyl-3-beta-D-galactosyl-sn-glycerol (n-C16) -> 1,2-Diacyl-sn-glycerol (dihexadecanoyl, n-C16:0) + Digalactosyl-diacylglycerol(n-C16)  (cytosol)
   Genes: g6717_t1

159. Galactolipid galactosyltransferase(14:0/16:0) (GGGT_MYRS_PALM_4_c)
   1,2-Diacyl-3-O-galactosyl-sn-glycerol(14:0/16:0) + 1,2-Diacyl-3-beta-D-galactosyl-sn-glycerol (n-C16) -> 1,2-Diacyl-sn-glycerol (dihexadecanoyl, n-C16:0) + Digalactosyl-diacylglycerol(14:0/16:0)  (cytosol)
   Genes: g6717_t1

160. Galactolipid galactosyltransferase(16:0/16:0) (GGGT_PALM_PALM_3_c)
   1,2-Diacyl-3-O-galactosyl-sn-glycerol(14:0/16:0) + 1,2-Diacyl-3-beta-D-galactosyl-sn-glycerol (n-C16) -> 1,2-Diacyl-sn-glycerol(14:0/16:0) + Digalactosyl-diacylglycerol(n-C16)  (cytosol)
   Genes: g6717_t1

161. Galactolipid galactosyltransferase(16:0/16:0) (GGGT_PALM_PALM_5_c)
   1,2-Diacyl-3-beta-D-galactosyl-sn-glycerol (n-C16) + Monogalactosyldiacylglycerol (1-(9Z)-octadecenoyl,2-(9Z)-hexadecenoyl, 18:1(9Z)/16:1(9Z)) -> 1,2-Diacyl-sn-glycerol(18:1(9Z)/16:1(9Z)) + Digalactosyl-diacylglycerol(n-C16)  (cytosol)
   Genes: g6717_t1

162. Galactolipid galactosyltransferase(18:1(9Z)/16:1(9Z)) (GGGT_OLE_HDE_4_c)
   1,2-Diacyl-3-beta-D-galactosyl-sn-glycerol (n-C16) + Monogalactosyldiacylglycerol (1-(9Z)-octadecenoyl,2-(9Z)-hexadecenoyl, 18:1(9Z)/16:1(9Z)) -> 1,2-Diacyl-sn-glycerol (dihexadecanoyl, n-C16:0) + Digalactosyldiacylglycerol (1-(9Z)-octadecenoyl,2-(9Z)-hexadecenoyl, 18:1(9Z)/16:1(9Z))  (cytosol)
   Genes: g6717_t1

163. Galactolipid galactosyltransferase(18:1(9Z)/16:1(9Z)) (GGGT_OLE_HDE_1_c)
   Monogalactosyldiacylglycerol (1-(9Z)-octadecenoyl,2-(9Z)-hexadecenoyl, 18:1(9Z)/16:1(9Z)) + 1,2-Diacyl-3-O-galactosyl-sn-glycerol(20:5(5Z,8Z,11Z,14Z,17Z)/20:5(5Z,8Z,11Z,14Z,17Z)) -> 1,2-Diacyl-sn-glycerol(20:5(5Z,8Z,11Z,14Z,17Z)/20:5(5Z,8Z,11Z,14Z,17Z)) + Digalactosyldiacylglycerol (1-(9Z)-octadecenoyl,2-(9Z)-hexadecenoyl, 18:1(9Z)/16:1(9Z))  (cytosol)
   Genes: g6717_t1

164. Galactolipid galactosyltransferase(14:0/16:0) (GGGT_MYRS_PALM_5_c)
   1,2-Diacyl-3-O-galactosyl-sn-glycerol(14:0/16:0) + Monogalactosyldiacylglycerol (1-(9Z)-octadecenoyl,2-(9Z)-hexadecenoyl, 18:1(9Z)/16:1(9Z)) -> 1,2-Diacyl-sn-glycerol(18:1(9Z)/16:1(9Z)) + Digalactosyl-diacylglycerol(14:0/16:0)  (cytosol)
   Genes: g6717_t1

165. Galactolipid galactosyltransferase(20:5(5Z,8Z,11Z,14Z,17Z)/16:2(9Z,12Z)) (GGGT_EPA_HDDE_5_h)
   Monogalactosyldiacylglycerol (1-(9Z)-octadecenoyl,2-hexadecanoyl, 18:1(9Z)/16:0) + 1,2-Diacyl-3-O-galactosyl-sn-glycerol(20:5(5Z,8Z,11Z,14Z,17Z)/16:2(9Z,12Z)) -> 1,2-Diacyl-sn-glycerol(18:1(9Z)/16:0) + Digalactosyl-diacylglycerol(20:5(5Z,8Z,11Z,14Z,17Z)/16:2(9Z,12Z))  (cytosol)
   Genes: g6894_t1

166. Galactolipid galactosyltransferase(20:5(5Z,8Z,11Z,14Z,17Z)/16:2(9Z,12Z)) (GGGT_EPA_HDDE_6_h)
   Monogalactosyldiacylglycerol (1-(9Z)-octadecenoyl,2-(9Z)-hexadecenoyl, 18:1(9Z)/16:1(9Z)) + 1,2-Diacyl-3-O-galactosyl-sn-glycerol(20:5(5Z,8Z,11Z,14Z,17Z)/16:2(9Z,12Z)) -> 1,2-Diacyl-sn-glycerol(18:1(9Z)/16:1(9Z)) + Digalactosyl-diacylglycerol(20:5(5Z,8Z,11Z,14Z,17Z)/16:2(9Z,12Z))  (cytosol)
   Genes: g6894_t1

167. Galactolipid galactosyltransferase(20:5(5Z,8Z,11Z,14Z,17Z)/16:2(9Z,12Z)) (GGGT_EPA_HDDE_7_h)
   1,2-Diacyl-3-O-galactosyl-sn-glycerol(20:5(5Z,8Z,11Z,14Z,17Z)/16:0) + 1,2-Diacyl-3-O-galactosyl-sn-glycerol(20:5(5Z,8Z,11Z,14Z,17Z)/16:2(9Z,12Z)) -> 1,2-Diacyl-sn-glycerol(20:5(5Z,8Z,11Z,14Z,17Z)/16:0) + Digalactosyl-diacylglycerol(20:5(5Z,8Z,11Z,14Z,17Z)/16:2(9Z,12Z))  (cytosol)
   Genes: g6894_t1

168. Galactolipid galactosyltransferase(20:5(5Z,8Z,11Z,14Z,17Z)/16:2(9Z,12Z)) (GGGT_EPA_HDDE_12_h)
   2 1,2-Diacyl-3-O-galactosyl-sn-glycerol(20:5(5Z,8Z,11Z,14Z,17Z)/16:2(9Z,12Z)) -> 1,2-Diacyl-sn-glycerol(20:5(5Z,8Z,11Z,14Z,17Z)/16:2(9Z,12Z)) + Digalactosyl-diacylglycerol(20:5(5Z,8Z,11Z,14Z,17Z)/16:2(9Z,12Z))  (cytosol)
   Genes: g6894_t1

169. Galactolipid galactosyltransferase(16:1(9Z)/16:0) (GGGT_HDE_PALM_12_h)
   1,2-Diacyl-3-O-galactosyl-sn-glycerol(16:1(9Z)/16:0) + 1,2-Diacyl-3-O-galactosyl-sn-glycerol(20:5(5Z,8Z,11Z,14Z,17Z)/16:2(9Z,12Z)) -> 1,2-Diacyl-sn-glycerol(20:5(5Z,8Z,11Z,14Z,17Z)/16:2(9Z,12Z)) + Digalactosyl-diacylglycerol(16:1(9Z)/16:0)  (cytosol)
   Genes: g6894_t1

170. Galactolipid galactosyltransferase(16:1(9Z)/16:1(9Z)) (GGGT_HDE_HDE_12_h)
   1,2-Diacyl-3-beta-D-galactosyl-sn-glycerol (n-C16 1) + 1,2-Diacyl-3-O-galactosyl-sn-glycerol(20:5(5Z,8Z,11Z,14Z,17Z)/16:2(9Z,12Z)) -> 1,2-Diacyl-sn-glycerol(20:5(5Z,8Z,11Z,14Z,17Z)/16:2(9Z,12Z)) + Digalactosyl-diacylglycerol(n-C16 1)  (cytosol)
   Genes: g6894_t1

171. Galactolipid galactosyltransferase(20:5(5Z,8Z,11Z,14Z,17Z)/16:2(9Z,12Z)) (GGGT_EPA_HDDE_11_h)
   1,2-Diacyl-3-O-galactosyl-sn-glycerol(18:1(9Z)/16:2(9Z,12Z)) + 1,2-Diacyl-3-O-galactosyl-sn-glycerol(20:5(5Z,8Z,11Z,14Z,17Z)/16:2(9Z,12Z)) -> 1,2-Diacyl-sn-glycerol(18:1(9Z)/16:2(9Z,12Z)) + Digalactosyl-diacylglycerol(20:5(5Z,8Z,11Z,14Z,17Z)/16:2(9Z,12Z))  (cytosol)
   Genes: g6894_t1

172. Monogalactosyldiacylglycerol synthase(18:1(9Z)/16:2(9Z,12Z)) (MGDGS_OLE_HDDE_h)
   1,2-Diacyl-sn-glycerol(18:1(9Z)/16:2(9Z,12Z)) + UDP-alpha-D-galactose -> H+ + 1,2-Diacyl-3-O-galactosyl-sn-glycerol(18:1(9Z)/16:2(9Z,12Z)) + UDP  (cytosol)
   Genes: g2752_t1 or g6479_t2

173. Galactolipid acylhydrolase (MGDG)(18:1(9Z)/16:2(9Z,12Z)) (MGDGH_OLE_HDDE_h)
   1,2-Diacyl-3-O-galactosyl-sn-glycerol(18:1(9Z)/16:2(9Z,12Z)) + 2 H2O -> 3-beta-D-Galactosyl-sn-glycerol + 2 H+ + (9Z,12Z)-hexadecadienoate + (9Z)-octadecenoic acid (C18:1)  (cytosol)
   Genes: g2373_t1

174. Delta-6` desaturase (18:1(9Z)/16:3(6Z,9Z,12Z))(MGDG sn-2) (MGDGD6DS_OLE_HDTE_sn2_h)
   2 Ferredoxin (reduced) [2Fe-2S] + 2 H+ + 1,2-Diacyl-3-O-galactosyl-sn-glycerol(18:1(9Z)/16:2(9Z,12Z)) + Oxygen -> 2 Ferredoxin (oxidized) [2Fe-2S] + 2 H2O + 1,2-Diacyl-3-O-galactosyl-sn-glycerol(18:1(9Z)/16:3(6Z,9Z,12Z))  (cytosol)
   Genes: g2560_t1

175. Galactolipid acylhydrolase (MGDG)(18:1(9Z)/16:3(6Z,9Z,12Z)) (MGDGH_OLE_HDTE_h)
   1,2-Diacyl-3-O-galactosyl-sn-glycerol(18:1(9Z)/16:3(6Z,9Z,12Z)) + 2 H2O -> 3-beta-D-Galactosyl-sn-glycerol + 2 H+ + (6Z,9Z,12Z)-hexadecatrienoate (C16:3) + (9Z)-octadecenoic acid (C18:1)  (cytosol)
   Genes: g2373_t1

176. UDP-galactose-dependent DGDG synthase(18:1(9Z)/16:3(6Z,9Z,12Z)) (DGDGS_OLE_HDTE_h)
   1,2-Diacyl-3-O-galactosyl-sn-glycerol(18:1(9Z)/16:3(6Z,9Z,12Z)) + UDP-alpha-D-galactose -> Digalactosyl-diacylglycerol(18:1(9Z)/16:3(6Z,9Z,12Z)) + H+ + UDP  (cytosol)
   Genes: g1146_t1